L-threonine biosynthesis in Akkermansia muciniphila ATCC BAA-835

Class: Amino-acid biosynthesis. Proteins placed by automatic annotation (unreviewed entries).

Sub-pathway: L-threonine from L-aspartate
Step 1 of 5: aspartate kinase (EC 2.7.2.4). Genes: Amuc_1965 (B2UNR2)
  L-aspartate + ATP = 4-phospho-L-aspartate + ADP [RHEA:23776]
Step 2 of 5: aspartate-semialdehyde dehydrogenase (EC 1.2.1.11). Genes: asd (Amuc_1265, B2URK5)
  L-aspartate 4-semialdehyde + phosphate + NADP(+) = 4-phospho-L-aspartate + NADPH + H(+) [RHEA:24284]
Step 3 of 5: homoserine dehydrogenase (EC 1.1.1.3). Genes: Amuc_1964 (B2UNR1)
  L-homoserine + NADP(+) = L-aspartate 4-semialdehyde + NADPH + H(+) [RHEA:15761]
